Organism: Stutzerimonas stutzeri ATCC 17588 = LMG 11199. Proteins placed by automatic annotation (unreviewed entries).

Sub-pathway: 7,8-dihydroneopterin triphosphate from GTP
Step 1 of 1: GTP cyclohydrolase I (EC 3.5.4.16). Genes: folE (PSTAB_1871, F8H9D0), folE (PSTAB_2213, A0A4P1SAX6)
  GTP + H2O = 7,8-dihydroneopterin 3'-triphosphate + formate + H(+) [RHEA:17473]

Pathway: 7,8-dihydroneopterin triphosphate biosynthesis (cofactor biosynthesis) in Stutzerimonas stutzeri ATCC 17588 = LMG 11199.
